A KEGG organism pathway
Organism: Variovorax paradoxus B4 (Prokaryotes > Bacteria > Betaproteobacteria > Variovorax)
Derived from the reference map by orthology, which does not show that the pathway is active here.

Reaction sequence 1
1) L-Tyrosine <=> 3-(4-Hydroxyphenyl)pyruvate. L-Tyrosine + 2-Oxoglutarate <=> 3-(4-Hydroxyphenyl)pyruvate + L-Glutamate (R00734, EC 2.6.1.1, 2.6.1.57, 2.6.1.9). Catalysed by aspartate aminotransferase: aat1 (VAPA_1c03770), VAPA_2c07380, palB (VAPA_2c11760); histidinol-phosphate aminotransferase: hisC1 (VAPA_1c12260), hisC2 (VAPA_1c15710), hisC3 (VAPA_1c22430), VAPA_1c24260, VAPA_1c29970; aromatic-amino-acid transaminase: VAPA_1c23090, VAPA_2c12050.
2) 3-(4-Hydroxyphenyl)pyruvate => Homogentisate. 3-(4-Hydroxyphenyl)pyruvate + Oxygen <=> Homogentisate + CO2 (R02521, EC 1.13.11.27). Catalysed by 4-hydroxyphenylpyruvate dioxygenase: hpd (VAPA_1c49220).
3) Homogentisate => 4-Maleylacetoacetate. Homogentisate + Oxygen <=> 4-Maleylacetoacetate (R02519, EC 1.13.11.5). Catalysed by homogentisate 1,2-dioxygenase: hmgA (VAPA_1c03510).
4) 4-Maleylacetoacetate <=> 4-Fumarylacetoacetate (R03181, EC 5.2.1.2). Catalysed by maleylacetoacetate isomerase: VAPA_1c21400.
5) 4-Fumarylacetoacetate => Acetoacetate + Fumarate. Acetoacetate + Fumarate <=> 4-Fumarylacetoacetate + H2O (R01364, EC 3.7.1.2). Catalysed by fumarylacetoacetase: VAPA_1c01060, VAPA_1c03500; fumarylacetoacetate (FAA) hydrolase: VAPA_1c49490.

Reaction sequence 2
1) 3,4-Dihydroxyphenylacetate <=> 2-Hydroxy-5-carboxymethylmuconate semialdehyde. 3,4-Dihydroxyphenylacetate + Oxygen <=> 2-Hydroxy-5-carboxymethylmuconate semialdehyde (R03303, EC 1.13.11.15). Catalysed by 3,4-dihydroxyphenylacetate 2,3-dioxygenase: VAPA_1c02960, hpcB (VAPA_1c22670).
2) 2-Hydroxy-5-carboxymethylmuconate semialdehyde <=> 5-Carboxymethyl-2-hydroxymuconate. 2-Hydroxy-5-carboxymethylmuconate semialdehyde + NAD+ + H2O <=> 5-Carboxymethyl-2-hydroxymuconate + NADH + H+ (R04418, EC 1.2.1.60). Catalysed by 5-carboxymethyl-2-hydroxymuconic-semialdehyde dehydrogenase: VAPA_1c02970, hpcC (VAPA_1c22660).
3) 5-Carboxymethyl-2-hydroxymuconate <=> 5-Carboxy-2-oxohept-3-enedioate (R04379, EC 5.3.3.10). Catalysed by 5-carboxymethyl-2-hydroxymuconate isomerase: VAPA_1c02950.
4) 5-Carboxy-2-oxohept-3-enedioate => 2-Hydroxyhepta-2,4-dienedioate. 5-Carboxy-2-oxohept-3-enedioate <=> 2-Hydroxyhepta-2,4-dienedioate + CO2 (R04380, EC 4.1.1.68). Catalysed by 5-oxopent-3-ene-1,2,5-tricarboxylate decarboxylase / 2-hydroxyhepta-2,4-diene-1,7-dioate isomerase: VAPA_1c02980, VAPA_1c02990, VAPA_1c22640, VAPA_1c22650.
5) 2-Hydroxyhepta-2,4-dienedioate <=> 2-Oxohept-3-enedioate. 2-Oxohept-3-enedioate <=> 2-Hydroxyhepta-2,4-dienedioate (R04134, EC 5.3.3.-). Catalysed by 5-oxopent-3-ene-1,2,5-tricarboxylate decarboxylase / 2-hydroxyhepta-2,4-diene-1,7-dioate isomerase: VAPA_1c02980, VAPA_1c02990, VAPA_1c22640, VAPA_1c22650.

Further reactions
2,5-Dihydroxybenzoate => Maleylpyruvate. 2,5-Dihydroxybenzoate + Oxygen <=> Maleylpyruvate (R02656, EC 1.13.11.4). Catalysed by gentisate 1,2-dioxygenase: VAPA_1c04190, VAPA_1c06990.
Maleylpyruvate <=> 3-Fumarylpyruvate (R03868, EC 5.2.1.4). Catalysed by maleylpyruvate isomerase: maiA (VAPA_1c06860).
3-Fumarylpyruvate => Pyruvate + Fumarate. 3-Fumarylpyruvate + H2O <=> Fumarate + Pyruvate (R01085, EC 3.7.1.20). Catalysed by fumarylpyruvate hydrolase: VAPA_1c04200, VAPA_1c07000, VAPA_1c21390, VAPA_1c36660.
2-Hydroxyhepta-2,4-dienedioate => 2,4-Dihydroxyhept-2-enedioate. 2-Hydroxyhepta-2,4-dienedioate + H2O <=> 2,4-Dihydroxyhept-2-enedioate (R06897, EC 4.2.1.-). Catalysed by 2-oxo-hept-3-ene-1,7-dioate hydratase: VAPA_1c02940, hpcG (VAPA_1c22680).
2,4-Dihydroxyhept-2-enedioate => Succinate semialdehyde. Succinate semialdehyde + Pyruvate <=> 2,4-Dihydroxyhept-2-enedioate (R01647, EC 4.1.2.52). Catalysed by 4-hydroxy-2-oxoheptanedioate aldolase: VAPA_1c02930, hpcH (VAPA_1c20830), VAPA_1c22500.
Succinate semialdehyde => Succinate. Succinate semialdehyde + NAD+ + H2O <=> Succinate + NADH + H+ (R00713, EC 1.2.1.16). Catalysed by succinate-semialdehyde dehydrogenase / glutarate-semialdehyde dehydrogenase: gabD1 (VAPA_1c20840), gabD2 (VAPA_1c22520), VAPA_1c40430, gabD3 (VAPA_1c48550), gabD (VAPA_2c02560).
Succinate semialdehyde => Succinate. Succinate semialdehyde + NADP+ + H2O <=> Succinate + NADPH + H+ (R00714, EC 1.2.1.16, 1.2.1.79). Catalysed by succinate-semialdehyde dehydrogenase / glutarate-semialdehyde dehydrogenase: gabD1, gabD2, VAPA_1c40430, gabD3, gabD.
2-Oxohept-3-enedioate => 2,4-Dihydroxyhept-2-enedioate. 2-Oxohept-3-enedioate + H2O <=> 2,4-Dihydroxyhept-2-enedioate (R04132, EC 4.2.1.-). Catalysed by 2-oxo-hept-3-ene-1,7-dioate hydratase: VAPA_1c02940, hpcG.
(R)-3-(4-Hydroxyphenyl)lactate <=> 3-(4-Hydroxyphenyl)pyruvate. (R)-3-(4-Hydroxyphenyl)lactate + NAD+ <=> 3-(4-Hydroxyphenyl)pyruvate + NADH + H+ (R03337, EC 1.1.1.237). Catalysed by hydroxycarboxylate dehydrogenase B: VAPA_1c08430.
(R)-3-(4-Hydroxyphenyl)lactate <=> 3-(4-Hydroxyphenyl)pyruvate. (R)-3-(4-Hydroxyphenyl)lactate + NADP+ <=> 3-(4-Hydroxyphenyl)pyruvate + NADPH + H+ (R03339, EC 1.1.1.237). Catalysed by hydroxycarboxylate dehydrogenase B: VAPA_1c08430.
3,4-Dihydroxyphenylethyleneglycol <=> 3,4-Dihydroxymandelaldehyde. 3,4-Dihydroxyphenylethyleneglycol + NAD+ <=> 3,4-Dihydroxymandelaldehyde + NADH + H+ (R04880, EC 1.1.1.1). Catalysed by S-(hydroxymethyl)glutathione dehydrogenase / alcohol dehydrogenase: VAPA_1c17910; alcohol dehydrogenase, propanol-preferring: adh (VAPA_2c03310), VAPA_2c03430.

Compounds on the reference map, across all species
Pyruvate; Succinate; L-Tyrosine; Fumarate; Phenol; Acetoacetate; Succinate semialdehyde; 3,4-Dihydroxy-L-phenylalanine; Tyramine; Hydroquinone; Homogentisate; L-Noradrenaline; 2,5-Dihydroxybenzoate; 4-Hydroxyphenylacetate; L-Adrenaline; 4-Coumarate; Dopaquinone; 4-Maleylacetoacetate; 3,5-Diiodo-L-tyrosine; 4-Fumarylacetoacetate; 3,4-Dihydroxyphenylacetate; 3-(4-Hydroxyphenyl)pyruvate; Maleic acid; L-Dopachrome; Thyroxine; Rosmarinate; Maleylpyruvate; N-Methyltyramine; Triiodothyronine; 3-Fumarylpyruvate; 3-Iodo-L-tyrosine; 2-Oxohept-3-enedioate; 4-Chlorophenylacetate; Dopamine; 4-Hydroxyphenylacetaldehyde; (R)-3-(4-Hydroxyphenyl)lactate; 3,4-Dihydroxyphenylacetaldehyde; 3-(3,4-Dihydroxyphenyl)pyruvate; 5-Carboxy-2-oxohept-3-enedioate; 5,6-Dihydroxyindole-2-carboxylate; 5-Carboxymethyl-2-hydroxymuconate; 3-Amino-3-(4-hydroxyphenyl)propanoate; 2-Hydroxy-5-carboxymethylmuconate semialdehyde; 4-(L-Alanin-3-yl)-2-hydroxy-cis,cis-muconate 6-semialdehyde; 5-(L-Alanin-3-yl)-2-hydroxy-cis,cis-muconate 6-semialdehyde; 4-Hydroxyphenylacetyl-CoA; 2-Hydroxy-3-(4-hydroxyphenyl)propenoate; 3,4-Dihydroxyphenylethyleneglycol; 3,4-Dihydroxymandelaldehyde; 5,6-Dihydroxyindole; Indole-5,6-quinone; 3,4-Dihydroxymandelate; 3-Methoxy-4-hydroxyphenylacetaldehyde; Homovanillate; 3-Methoxy-4-hydroxyphenylglycolaldehyde; 3-Methoxy-4-hydroxymandelate; Gentisate aldehyde; 3-Methoxytyramine; L-Metanephrine; L-Normetanephrine; 3-Hydroxyphenylacetate; 3-Methoxy-4-hydroxyphenylethyleneglycol; 4-Hydroxyphenylacetylglutamic acid; p-Hydroxyphenylacetylglycine; 2-Hydroxyhepta-2,4-dienedioate; 2-Carboxy-2,3-dihydro-5,6-dihydroxyindole; 4-Hydroxyphenylethanol; Salidroside; Stizolobate; Stizolobinate; Hordenine; 2,4-Dihydroxyhept-2-enedioate; 3,4-Dihydroxyphenylpropanoate; Cysteinyldopa; Phaeomelanin; Eumelanin; 5,6-Indolequinone-2-carboxylic acid; (R)-3-(3,4-Dihydroxyphenyl)lactate; Atromentin

The pathway described above: Tyrosine metabolism - Variovorax paradoxus B4
KEGG pathway vpd00350
Class: Metabolism > Amino acid metabolism

Modules complete in this genome
Tyrosine degradation, tyrosine => homogentisate (M00044)
Homoprotocatechuate degradation, homoprotocatechuate => 2-oxohept-3-enedioate (M00533)

Related pathways
Citrate cycle (TCA cycle); Phenylalanine metabolism; Phenylalanine, tyrosine and tryptophan biosynthesis; Pyruvate metabolism; Dioxin degradation; Butanoate metabolism
